Organism: Zea mays CML322
Source: MaizeGDB_E2P2_CML322 E2P2 pathway table (computationally predicted pathway/genome database)

Steps:
1. L-aspartate + ATP => L-aspartyl-4-phosphate + ADP (EC 2.7.2.4)
   enzyme: aspartate kinase, encoded by Zm00025ab066210, Zm00025ab097930, Zm00025ab100610, Zm00025ab147800, Zm00025ab183820, Zm00025ab183830, Zm00025ab188260, Zm00025ab218740, Zm00025ab267660, Zm00025ab267670, Zm00025ab317630, Zm00025ab320340, Zm00025ab427010, Zm00025ab432480, Zm00025ab437450
2. L-aspartyl-4-phosphate + NADPH + H+ <=> L-aspartate 4-semialdehyde + phosphate + NADP+ (EC 1.2.1.11)
   enzyme: aspartate-semialdehyde dehydrogenase, encoded by Zm00025ab222550
3. pyruvate + L-aspartate 4-semialdehyde => (2S,4S)-4-hydroxy-2,3,4,5-tetrahydrodipicolinate + H2O + H+ (EC 4.3.3.7)
   enzyme: 4-hydroxy-tetrahydrodipicolinate synthase, encoded by Zm00025ab075220, Zm00025ab404060
4. (2S,4S)-4-hydroxy-2,3,4,5-tetrahydrodipicolinate + NAD(P)H + H+ => (S)-2,3,4,5-tetrahydrodipicolinate + NAD(P)+ + H2O (EC 1.17.1.8)
   enzyme: 4-hydroxy-tetrahydrodipicolinate reductase, encoded by Zm00025ab001530, Zm00025ab182360, Zm00025ab414200
5. (S)-2,3,4,5-tetrahydrodipicolinate + L-glutamate + H2O + H+ <=> L,L-diaminopimelate + 2-oxoglutarate (EC 2.6.1.83)
   enzyme: LL-diaminopimelate aminotransferase, encoded by Zm00025ab003790, Zm00025ab008820, Zm00025ab014930, Zm00025ab066170, Zm00025ab411880
6. L,L-diaminopimelate => meso-diaminopimelate (EC 5.1.1.7)
   enzyme: diaminopimelate epimerase, encoded by Zm00025ab030220, Zm00025ab141520, Zm00025ab399690
7. meso-diaminopimelate + H+ => L-lysine + CO2 (EC 4.1.1.20)
   enzyme: diaminopimelate decarboxylase, encoded by Zm00025ab170380, Zm00025ab422500

Genes (31): Zm00025ab066210, Zm00025ab097930, Zm00025ab100610, Zm00025ab147800, Zm00025ab183820, Zm00025ab183830, Zm00025ab188260, Zm00025ab218740, Zm00025ab267660, Zm00025ab267670, Zm00025ab317630, Zm00025ab320340, Zm00025ab427010, Zm00025ab432480, Zm00025ab437450, Zm00025ab222550, Zm00025ab075220, Zm00025ab404060, Zm00025ab001530, Zm00025ab182360, Zm00025ab414200, Zm00025ab003790, Zm00025ab008820, Zm00025ab014930, Zm00025ab066170, Zm00025ab411880, Zm00025ab030220, Zm00025ab141520, Zm00025ab399690, Zm00025ab170380, Zm00025ab422500

This is the pathway L-lysine biosynthesis VI

Identifier: PWY-5097
Pathway class: L-lysine Biosynthesis
Evidence in the reference record: computational

Summary (from the reference record of this pathway):
Lysine biosynthesis in plants was thought to be identical to the prokaryotic DAP (diaminopimelate) pathway that uses N-succinylated intermediates [PMID 15652176] (See L-lysine biosynthesis I in MetaCyc). However the Arabidopsis genome does not contain a tetrahydrodipicolinate succinylase homolog catalyzing reaction EC 2.3.1.117. Further more, the Arabidopsis homologs of N-succinyldiaminopimelate-aminotransferase and N-succinyl-L-diaminopimelate desuccinylase, catalyzing the consequent steps 2.6.1.17 and 3.5.1.18, respectively, are not likely to function in lysine biosynthesis[PMID 15652176]. It suggested that plants may synthesize lysine via an enzyme that by pass the three reactions by directly converting tetrahydrodipicolinate to L,L-diaminopimelate. An recent article by Hudson and colleagues [PMID 16361515] indeed demonstrated that Arabidopsis has an functional L,L-diaminopimelate aminotransferase that fulfills the catalytic activity. In addition, this enzymatic activity was detected in several other plant species including soybean, spinach, and moss (P. patens) [PMID 16361515]. The Arabidopsis enzyme catalyzes a reversible reaction. Although the forward reaction towards lysine biosynthesis is unfavorable, the enzyme was shown to be involved in lysine biosynthesis under physiological conditions by functional complementation of the E.coli lysine biosynthesis double mutant of dapD and dapE. The first committed enzyme of lysine biosynthesis, dihydrodipicolinate synthase, is feedback regulated by lysine[PMID 8000011]. Its catalyzed reaction is the rate-limiting step for lysine biosynthesis. L,L-diaminopimelate aminotransferase may impose another regulation point of lysine biosynthesis. Using maize cultured embryo cells, it was shown that the overall rate of lysine synthesis is in the same range of the forward reaction catalyzed by L,L-diaminopimelate aminotransferase [PMID 16361515]. Lysine biosynthesis occurs within chloroplasts. No evidence exists for extra plastidic location of the pathway [PMID 15652176]. General Background Several pathways have been recognized in bacteria, most algae, fungi and higher plants for the biosynthesis of lysine. They are divided into two groups - the diaminopimelate (DAP) pathways, and the L-2-aminoadipate (AAA) pathways. In the pathways that belong to the DAP group, lysine is produced from aspartate (along with methionine, threonine and isoleucine). All of these pathways share the upper segments, which include the four steps required for conversion of L-aspartate to (S)-2,3,4,5-tetrahydrodipicolinate. They also share the last step, which is the conversion of the intermediate meso-diaminopimelate (D,L-DAP, or meso-DAP) to lysine. However, these pathways differ in the routes leading from (S)-2,3,4,5-tetrahydrodipicolinate to meso-diaminopimelate. The four variations include: (I) the succinylase variant (see L-lysine biosynthesis I), which involves succinylated intermediates. In this route (S)-2,3,4,5-tetrahydrodipicolinate is coverted to meso-diaminopimelate in four enzymatic steps. (II) the acetylase variant (see L-lysine biosynthesis II), which involves acetylated intermediates. This route also involves four enzymatic steps for the conversion of (S)-2,3,4,5-tetrahydrodipicolinate to meso-diaminopimelate. (III) the dehydrogenase variant (see L-lysine biosynthesis III), in which (S)-2,3,4,5-tetrahydrodipicolinate is converted to meso-diaminopimelate in a single enzymatic step. (IV) the diaminopimelate-aminotransferase variant (see L-lysine biosynthesis VI), in which (S)-2,3,4,5-tetrahydrodipicolinate is converted to meso-diaminopimelate in two steps. (VI) the L,L-diaminopimelate aminotransferase variant (this pathway), in which (S)-2,3,4,5-tetrahydrodipicolinate is converted to L,L-diaminopimelate in a single step. In addition to lysine, the pathways in this group also produce meso-DAP, which is an important metabolite on its own (for example, as a constituent of bacterial cell wall peptidoglycan). The two other pathways belong to the L-2-aminoadipate group. They are found in organisms that have no requirement for meso-DAP, as it is not a component of their cell walls. These pathways also share the first segments, leading to the synthesis of the intermediate α-aminoadipate. However, in yeast and fungi, as well as Euglena, the pathway continues with the key enzyme α-aminoadipate reductase, leading to the intermediate saccharopine (see L-lysine biosynthesis IV), while in prokaryotes the pathway continues in a path similar to bacterial arginine biosynthesis (see L-lysine biosynthesis V). Most of the bacteria which have been investigated in detail appear to utilize only one of these pathways [PMID 1906065]. A few exceptions include Paenibacillus macerans, in which variants (II) and (III) seem to coexist, and Corynebacterium glutamicum, in which variant (I) and (III) coexist [PMID 1906065]. Lysine is one of the 10 essential amino acids that mammals are unable to synthesize, and must therefore acquire in their diets.
